Pyridoxal 5'-phosphate salvage in Fusarium proliferatum ET1

Class: Cofactor metabolism. Proteins placed by automatic annotation (unreviewed entries).

Other members. Genes: FPRO_02993 (A0A1L7V7G1), FPRO_10068 (A0A1L7VSS5)
